One subsystem of EMBL GEMs Methylomonas denitrificans FJG1, a genome-scale metabolic model of Methylomonas denitrificans FJG1: 24 reactions and 14 genes.
The model file names no subsystems; reactions are grouped by the subsystem or pathway that their identifiers have in BiGG, VMH, KEGG or MetaCyc, so a group may be only a fragment of its pathway.

1. Acetaldehyde reversible transport
   Acetaldehyde [extracellular space] ⇌ Acetaldehyde [cytosol]
   Genes: none (spontaneous)

2. L arganine reversible transport via proton symport
   L-Arginine [extracellular space] + H+ [extracellular space] → L-Arginine [cytosol] + H+ [cytosol]
   Genes: WP_036279934.1

3. ARGtiDF
   L-Arginine [extracellular space] ⇌ L-Arginine [cytosol]
   Genes: WP_036274329.1

4. Aspartate transport via proton symport (2 H)
   L-Aspartate [extracellular space] + 2 H+ [extracellular space] → L-Aspartate [cytosol] + 2 H+ [cytosol]
   Genes: WP_036273287.1

5. Benzoate transport (diffusion)
   Benzoate [extracellular space] ⇌ Benzoate [cytosol]
   Genes: none (spontaneous)

6. CO2 transporter via diffusion
   CO2 [extracellular space] ⇌ CO2 [cytosol]
   Genes: none (spontaneous)

7. Ethanolamine transport via diffusion  extracellular
   Ethanolamine [extracellular space] ⇌ Ethanolamine [cytosol]
   Genes: WP_062328543.1

8. Fumarate transport via proton symport (2 H)
   Fumarate [extracellular space] + 2 H+ [extracellular space] → Fumarate [cytosol] + 2 H+ [cytosol]
   Genes: WP_036273287.1

9. D-glucose transport in via proton symport
   D-Glucose [extracellular space] + H+ [extracellular space] → D-Glucose [cytosol] + H+ [cytosol]
   Genes: WP_036274226.1

10. H2O transport via diffusion
   H2O [extracellular space] ⇌ H2O [cytosol]
   Genes: WP_036273347.1 (can also be spontaneous)

11. H2St
   Hydrogen sulfide [extracellular space] ⇌ Hydrogen sulfide [cytosol]
   Genes: none (spontaneous)

12. Potassium reversible transport  via proton symport
   H+ [extracellular space] + Potassium [extracellular space] → H+ [cytosol] + Potassium [cytosol]
   Genes: WP_036272188.1 or WP_036274797.1 or WP_082769099.1

13. Lactose transport via proton symport
   H+ [extracellular space] + Lactose [extracellular space] ⇌ H+ [cytosol] + Lactose [cytosol]

14. LYStiDF
   L-Lysine [extracellular space] ⇌ L-Lysine [cytosol]
   Genes: WP_036274329.1

15. Malate transport via proton symport (2 H)
   2 H+ [extracellular space] + L-Malate [extracellular space] → 2 H+ [cytosol] + L-Malate [cytosol]
   Genes: WP_036273287.1

16. L methionine reversible transport via proton symport
   H+ [extracellular space] + L-Methionine [extracellular space] ⇌ H+ [cytosol] + L-Methionine [cytosol]

17. Sodium proton antiporter  HNA is 11
   Sodium [cytosol] + H+ [extracellular space] → H+ [cytosol] + Sodium [extracellular space]
   Genes: WP_036276691.1

18. Ammonia reversible transport
   Ammonium [extracellular space] ⇌ Ammonium [cytosol]
   Genes: WP_062327409.1 (can also be spontaneous)

19. O2 transport  diffusion
   O2 [extracellular space] ⇌ O2 [cytosol]
   Genes: none (spontaneous)

20. Ornithine transport via diffusion
   Ornithine [extracellular space] ⇌ Ornithine [cytosol]
   Genes: WP_036274329.1

21. Phosphate reversible transport via symport
   H+ [extracellular space] + Phosphate [extracellular space] ⇌ H+ [cytosol] + Phosphate [cytosol]
   Genes: WP_036272319.1 or WP_036272411.1

22. Spermidine transport out via proton antiport
   Spermidine [cytosol] + H+ [extracellular space] → H+ [cytosol] + Spermidine [extracellular space]
   Genes: WP_036279519.1

23. Succinate transport via proton symport (2 H)
   2 H+ [extracellular space] + Succinate [extracellular space] → 2 H+ [cytosol] + Succinate [cytosol]
   Genes: WP_036273287.1

24. Xanthosine transport in via proton symport
   H+ [extracellular space] + Xanthosine [extracellular space] ⇌ H+ [cytosol] + Xanthosine [cytosol]

Genes: WP_036279934.1, WP_036274329.1, WP_036273287.1, WP_062328543.1, WP_036274226.1, WP_036273347.1, WP_036272188.1, WP_036274797.1, WP_082769099.1, WP_036276691.1, WP_062327409.1, WP_036272319.1, WP_036272411.1, WP_036279519.1

Subsystem: Transport, extracellular